A KEGG organism pathway
Organism: Acidaminococcus timonensis (Prokaryotes > Bacteria > other Bacillota > Acidaminococcus)
The steps and any description are KEGG's general ones. This genome's genes are matched to them by orthology.
Only part of this genome's gene assignments is listed here.

## Reactions
  beta-Alanine => Pantothenate. ATP + (R)-Pantoate + beta-Alanine <=> AMP + Diphosphate + Pantothenate (R02473, EC 6.3.2.1). Catalysed by pantoate--beta-alanine ligase: panC (ACFWTX_01680).

Name of this pathway: beta-Alanine metabolism - Acidaminococcus timonensis
KEGG pathway atio00410
Class: Metabolism > Metabolism of other amino acids
